beta-Alanine metabolism - Thermococcus peptonophilus
KEGG pathway tpep00410
Organism: Thermococcus peptonophilus (Prokaryotes > Archaea > Methanobacteriota > Thermococcus)
Genes are placed on KEGG's reference pathway by orthology. The organism may not use every step.
Only part of this genome's gene assignments is listed here.
Class: Metabolism > Metabolism of other amino acids

[Reactions]
beta-Alanine <=> 3-Oxopropanoate. beta-Alanine + 2-Oxoglutarate <=> 3-Oxopropanoate + L-Glutamate (R00908, EC 2.6.1.19). Catalysed by 4-aminobutyrate aminotransferase: A0127_05395, A0127_08870.
beta-Alanine => D-4'-Phosphopantothenate. ATP + (R)-4-Phosphopantoate + beta-Alanine <=> AMP + Diphosphate + D-4'-Phosphopantothenate (R09379, EC 6.3.2.36). Catalysed by 4-phosphopantoate---beta-alanine ligase: A0127_06830.
L-Aspartate => beta-Alanine. L-Aspartate <=> beta-Alanine + CO2 (R00489, EC 4.1.1.11). Catalysed by tyrosine decarboxylase / aspartate 1-decarboxylase: A0127_06075.
